Pentose phosphate pathway in Leptospira sarikeiensis

Class: Carbohydrate degradation. Proteins placed by automatic annotation (unreviewed entries).

Sub-pathway: D-glyceraldehyde 3-phosphate and beta-D-fructose 6-phosphate from D-ribose 5-phosphate and D-xylulose 5-phosphate (non-oxidative stage)
Step 2 of 3: transaldolase (EC 2.2.1.2). Genes: fsa (EHQ64_00745, A0A4R9KEU2)
  D-sedoheptulose 7-phosphate + D-glyceraldehyde 3-phosphate = D-erythrose 4-phosphate + beta-D-fructose 6-phosphate [RHEA:17053]
